Gluconeogenesis in Sediminibacterium goheungense

Class: Carbohydrate biosynthesis. Proteins placed by automatic annotation (unreviewed entries).

Member: glucose-6-phosphate isomerase (EC 5.3.1.9). Genes: pgi (BC659_3149, A0A4R6IRU2)
  alpha-D-glucose 6-phosphate = beta-D-fructose 6-phosphate [RHEA:11816]
Member: triose-phosphate isomerase (EC 5.3.1.1). Genes: tpiA (BC659_3202, A0A4R6IN18)
  D-glyceraldehyde 3-phosphate = dihydroxyacetone phosphate [RHEA:18585]
Member: phosphoenolpyruvate carboxykinase (ATP) (EC 4.1.1.49). Genes: pckA (BC659_2970, A0A4V6PSH3)
  oxaloacetate + ATP = phosphoenolpyruvate + ADP + CO2 [RHEA:18617]
